Pathway: Folate biosynthesis - Candidatus Desulforudis audaxviator
KEGG pathway dau00790
Organism: Candidatus Desulforudis audaxviator (Prokaryotes > Bacteria > Clostridia > Desulforudis)
Projected from a reference pathway through KEGG orthologs, so not all of it need apply to this organism.
Class: Metabolism > Metabolism of cofactors and vitamins

## Tetrahydrofolate biosynthesis, GTP => THF (module M00126, partly present)
1) GTP => Formamidopyrimidine nucleoside triphosphate. GTP + H2O <=> Formamidopyrimidine nucleoside triphosphate (R00428, EC 3.5.4.16). Catalysed by GTP cyclohydrolase IA: Daud_1233.
2) Formamidopyrimidine nucleoside triphosphate => 2,5-Diaminopyrimidine nucleoside triphosphate. Formamidopyrimidine nucleoside triphosphate + H2O <=> 2,5-Diaminopyrimidine nucleoside triphosphate + Formate (R05046, EC 3.5.4.16). Catalysed by GTP cyclohydrolase IA: Daud_1233.
3) 2,5-Diaminopyrimidine nucleoside triphosphate <=> 2,5-Diamino-6-(5'-triphosphoryl-3',4'-trihydroxy-2'-oxopentyl)-amino-4-oxopyrimidine (R05048, EC 3.5.4.16). Catalysed by GTP cyclohydrolase IA: Daud_1233.
4) 2,5-Diamino-6-(5'-triphosphoryl-3',4'-trihydroxy-2'-oxopentyl)-amino-4-oxopyrimidine => 7,8-Dihydroneopterin 3'-triphosphate. 7,8-Dihydroneopterin 3'-triphosphate + H2O <=> 2,5-Diamino-6-(5'-triphosphoryl-3',4'-trihydroxy-2'-oxopentyl)-amino-4-oxopyrimidine (R04639, EC 3.5.4.16). Catalysed by GTP cyclohydrolase IA: Daud_1233.
5) 7,8-Dihydroneopterin 3'-triphosphate => Dihydroneopterin phosphate. Reaction R04638. No gene is listed for this step.
6) Dihydroneopterin phosphate => 7,8-Dihydroneopterin. Reaction R04621. No gene is listed for this step.
7) 7,8-Dihydroneopterin => 6-(Hydroxymethyl)-7,8-dihydropterin. 7,8-Dihydroneopterin <=> Glycolaldehyde + 6-(Hydroxymethyl)-7,8-dihydropterin (R03504, EC 4.1.2.25). Catalysed by 7,8-dihydroneopterin aldolase/epimerase/oxygenase: Daud_0096.
8) 6-(Hydroxymethyl)-7,8-dihydropterin => 6-Hydroxymethyl-7,8-dihydropterin diphosphate. ATP + 6-(Hydroxymethyl)-7,8-dihydropterin <=> AMP + 6-Hydroxymethyl-7,8-dihydropterin diphosphate (R03503, EC 2.7.6.3). Catalysed by 2-amino-4-hydroxy-6-hydroxymethyldihydropteridine diphosphokinase: Daud_0097.
9) From the product of step 7: 6-(Hydroxymethyl)-7,8-dihydropterin => Dihydropteroate. 6-(Hydroxymethyl)-7,8-dihydropterin + 4-Aminobenzoate <=> Dihydropteroate + H2O (R03066, EC 2.5.1.15). Catalysed by dihydropteroate synthase: Daud_0095.
10) From the product of step 8: 6-Hydroxymethyl-7,8-dihydropterin diphosphate => Dihydropteroate. 6-Hydroxymethyl-7,8-dihydropterin diphosphate + 4-Aminobenzoate <=> Diphosphate + Dihydropteroate (R03067, EC 2.5.1.15). Catalysed by dihydropteroate synthase: Daud_0095.
11) Dihydropteroate => Dihydrofolate. ATP + Dihydropteroate + L-Glutamate <=> ADP + Orthophosphate + Dihydrofolate (R02237, EC 6.3.2.12, 6.3.2.17). Catalysed by dihydrofolate synthase / folylpolyglutamate synthase: Daud_1472.
12) Dihydrofolate <=> Tetrahydrofolate. Reaction R00936 or R00939. No gene is listed for this step.

## PreQ1 biosynthesis, GTP => 7-Aminomethyl-7-deazaguanine (module M00988, partly present)
1) GTP => Formamidopyrimidine nucleoside triphosphate. Reaction R00428 (Daud_1233), as in step 1 of module M00126.
2) Formamidopyrimidine nucleoside triphosphate => 2,5-Diaminopyrimidine nucleoside triphosphate. Reaction R05046 (Daud_1233), as in step 2 of module M00126.
3) 2,5-Diaminopyrimidine nucleoside triphosphate => 2,5-Diamino-6-(5'-triphosphoryl-3',4'-trihydroxy-2'-oxopentyl)-amino-4-oxopyrimidine. Reaction R05048 (Daud_1233), as in step 3 of module M00126.
4) 2,5-Diamino-6-(5'-triphosphoryl-3',4'-trihydroxy-2'-oxopentyl)-amino-4-oxopyrimidine => 7,8-Dihydroneopterin 3'-triphosphate. Reaction R04639 (Daud_1233), as in step 4 of module M00126.
5) 7,8-Dihydroneopterin 3'-triphosphate => 6-Carboxy-5,6,7,8-tetrahydropterin. 7,8-Dihydroneopterin 3'-triphosphate + H2O <=> 6-Carboxy-5,6,7,8-tetrahydropterin + Acetaldehyde + Triphosphate (R09959, EC 4.1.2.50). Catalysed by 6-pyruvoyltetrahydropterin/6-carboxytetrahydropterin synthase: Daud_1237.
6) 6-Carboxy-5,6,7,8-tetrahydropterin => 7-Carboxy-7-carbaguanine. 6-Carboxy-5,6,7,8-tetrahydropterin <=> 7-Carboxy-7-carbaguanine + Ammonia (R10002, EC 4.3.99.3). Catalysed by 7-carboxy-7-deazaguanine synthase: Daud_1234.
7) 7-Carboxy-7-carbaguanine => 7-Cyano-7-carbaguanine. 2 ATP + Ammonia + 7-Carboxy-7-carbaguanine <=> 2 AMP + 2 Diphosphate + 7-Cyano-7-carbaguanine (R09978, EC 6.3.4.20). Catalysed by 7-cyano-7-deazaguanine synthase: Daud_1236.
8) 7-Cyano-7-carbaguanine => 7-Aminomethyl-7-carbaguanine. Reaction R07605. No gene is listed for this step.

## Molybdenum cofactor biosynthesis, GTP => molybdenum cofactor (module M00880, partly present)
1) GTP => (8S)-3',8-Cyclo-7,8-dihydroguanosine 5'-triphosphate. GTP + S-Adenosyl-L-methionine + Reduced acceptor <=> (8S)-3',8-Cyclo-7,8-dihydroguanosine 5'-triphosphate + 5'-Deoxyadenosine + L-Methionine + Acceptor (R09394, EC 4.1.99.22). Catalysed by GTP 3',8-cyclase: Daud_0621.
2) (8S)-3',8-Cyclo-7,8-dihydroguanosine 5'-triphosphate => Precursor Z. (8S)-3',8-Cyclo-7,8-dihydroguanosine 5'-triphosphate + H2O <=> Precursor Z + Diphosphate (R11372, EC 4.6.1.17). Catalysed by cyclic pyranopterin monophosphate synthase: Daud_1893.
3) Precursor Z => Molybdopterin. Reaction R09395. No gene is listed for this step.
4) Molybdopterin => Adenylated molybdopterin. ATP + Molybdopterin <=> Diphosphate + Adenylated molybdopterin (R09726, EC 2.7.7.75). Catalysed by molybdopterin adenylyltransferase: Daud_1891.
5) Adenylated molybdopterin => Molybdoenzyme molybdenum cofactor. Adenylated molybdopterin + Molybdate <=> Molybdoenzyme molybdenum cofactor + AMP + H2O (R09735, EC 2.10.1.1). Catalysed by molybdopterin molybdotransferase: Daud_1894, Daud_1895.

## Further reactions
  GTP => 2,5-Diamino-6-(5-phospho-D-ribosylamino)pyrimidin-4(3H)-one. GTP + 4 H2O <=> Formate + 2,5-Diamino-6-(5-phospho-D-ribosylamino)pyrimidin-4(3H)-one + 2 Orthophosphate (R00425, EC 3.5.4.25). Catalysed by 3,4-dihydroxy 2-butanone 4-phosphate synthase / GTP cyclohydrolase II: Daud_0625.
  7,8-Dihydroneopterin 3'-triphosphate => 6-Pyruvoyltetrahydropterin. 7,8-Dihydroneopterin 3'-triphosphate <=> 6-Pyruvoyltetrahydropterin + Triphosphate (R04286, EC 4.2.3.12). Catalysed by 6-pyruvoyltetrahydropterin/6-carboxytetrahydropterin synthase: Daud_1237.
  7,8-Dihydroneopterin => 7,8-Dihydroxanthopterin. 7,8-Dihydroneopterin + Oxygen <=> 7,8-Dihydroxanthopterin + Formate + Glycolaldehyde (R11037, EC 1.13.11.81). Catalysed by 7,8-dihydroneopterin aldolase/epimerase/oxygenase: Daud_0096.
  7,8-Dihydroneopterin <=> 7,8-Dihydromonapterin (R11073, EC 5.1.99.8). Catalysed by 7,8-dihydroneopterin aldolase/epimerase/oxygenase: Daud_0096.
  4-(beta-D-Ribofuranosyl)aniline 5'-phosphate + 6-Hydroxymethyl-7,8-dihydropterin diphosphate => N-[(7,8-Dihydropterin-6-yl)methyl]-4-(beta-D-ribofuranosyl)aniline 5'-phosphate. 6-Hydroxymethyl-7,8-dihydropterin diphosphate + 4-(beta-D-Ribofuranosyl)aniline 5'-phosphate <=> N-[(7,8-Dihydropterin-6-yl)methyl]-4-(beta-D-ribofuranosyl)aniline 5'-phosphate + Diphosphate (R10339, EC 2.5.1.105). Catalysed by 7,8-dihydropterin-6-yl-methyl-4-(beta-D-ribofuranosyl)aminobenzene 5'-phosphate synthase: Daud_1155.
  Tetrahydrofolate <=> THF-L-glutamate. ATP + Tetrahydrofolate + L-Glutamate <=> ADP + Orthophosphate + THF-L-glutamate (R00942, EC 6.3.2.17). Catalysed by dihydrofolate synthase / folylpolyglutamate synthase: Daud_1472.
  Molybdoenzyme molybdenum cofactor => Guanylyl molybdenum cofactor. Molybdoenzyme molybdenum cofactor + GTP <=> Guanylyl molybdenum cofactor + Diphosphate (R11581, EC 2.7.7.77). Catalysed by molybdopterin-guanine dinucleotide biosynthesis protein: Daud_0985.
  Chorismate => 4-Amino-4-deoxychorismate. Chorismate + L-Glutamine <=> 4-Amino-4-deoxychorismate + L-Glutamate (R01716, EC 2.6.1.85). Catalysed by para-aminobenzoate synthetase component I: Daud_2033.
  THF-polyglutamate <=> THF-polyglutamate. ATP + THF-polyglutamate(n) + L-Glutamate <=> ADP + Orthophosphate + THF-polyglutamate(n+1) (R04241, EC 6.3.2.17). Catalysed by dihydrofolate synthase / folylpolyglutamate synthase: Daud_1472.

## Compounds on the reference map, across all species
GTP; Tetrahydrofolate; 5-Phospho-alpha-D-ribose 1-diphosphate; 4-Hydroxybenzoate; Chorismate; Glycolaldehyde; Dihydrobiopterin; Tetrahydrobiopterin; Dihydrofolate; Folate; 4-Aminobenzoate; Sepiapterin; Dihydropteroate; 5,6,7,8-Tetrahydromethanopterin; 6-(Hydroxymethyl)-7,8-dihydropterin; 2,5-Diamino-6-(5-phospho-D-ribosylamino)pyrimidin-4(3H)-one; Pyrimidodiazepine; 7,8-Dihydrobiopterin; THF-polyglutamate; 6-Pyruvoyltetrahydropterin; 6-Lactoyl-5,6,7,8-tetrahydropterin; 6-Hydroxymethyl-7,8-dihydropterin diphosphate; 7,8-Dihydroneopterin; 7,8-Dihydroneopterin 3'-triphosphate; Formamidopyrimidine nucleoside triphosphate; 2,5-Diaminopyrimidine nucleoside triphosphate; Molybdopterin; Dihydroneopterin phosphate; Neopterin; 7,8-Dihydromethanopterin; 2,5-Diamino-6-(5'-triphosphoryl-3',4'-trihydroxy-2'-oxopentyl)-amino-4-oxopyrimidine; Biopterin; THF-L-glutamate; 4-Amino-4-deoxychorismate; 4a-Hydroxytetrahydrobiopterin; 7-Cyano-7-carbaguanine; 7-Aminomethyl-7-carbaguanine; Molybdoenzyme molybdenum cofactor; Precursor Z; Tetrahydrosarcinapterin; Adenylated molybdopterin; Guanylyl molybdenum cofactor; 6-Carboxy-5,6,7,8-tetrahydropterin; 7-Carboxy-7-carbaguanine; L-threo-Tetrahydrobiopterin; 4-(beta-D-Ribofuranosyl)aniline 5'-phosphate; N-[(7,8-Dihydropterin-6-yl)methyl]-4-(beta-D-ribofuranosyl)aniline 5'-phosphate; 7,8-Dihydroneopterin 2'-phosphate; 7,8-Dihydroneopterin 2',3'-cyclic phosphate; 5,6,7,8-Tetrahydromonapterin; 7,8-Dihydromonapterin; 7,8-Dihydroxanthopterin; 7,8-Dihydromonapterin 3'-triphosphate; 4-(beta-D-Ribofuranosyl)phenol 5'-phosphate; (8S)-3',8-Cyclo-7,8-dihydroguanosine 5'-triphosphate; Cytidylyl molybdenum cofactor; Thio-molybdenum cofactor; 6-(1'-Hydroxy-2'-oxopropyl)-tetrahydropterin

## Related pathways
  Purine metabolism; Phenylalanine, tyrosine and tryptophan biosynthesis; One carbon pool by folate; Methane metabolism
